Gut microbiome atlas model msp_0440: Amino sugar and nucleotide sugar metabolism
Organism: unclassified Roseburia (metagenomic species pangenome msp_0440)
12 reactions.
The model file names no subsystems; reactions are grouped by the subsystem or pathway that their identifiers have in BiGG, VMH, KEGG or MetaCyc, so a group may be only a fragment of its pathway.

- H2O + Chitobiose => 2 N-Acetyl-D-glucosamine in the cytosol. Hexosaminidase (EC 3.2.1.52), no gene assigned.
- D-Glucosamine1-phosphate <=> D-Glucosamine phosphate in the cytosol. D-Glucosamine 1-phosphate 1,6-phosphomutase (EC 5.4.2.10, 5.4.2.2), no gene assigned.
- H2O + D-Glucosamine phosphate <=> NH3 + D-fructose-6-phosphate in the cytosol. D-Glucosamine-6-phosphate ketol-isomerase(deaminating) (EC 3.5.99.6), no gene assigned.
- Acetyl-CoA + D-Glucosamine1-phosphate => CoA + H+ + N-Acetyl-D-glucosamine1-phosphate in the cytosol. Acetyl-CoA:D-glucosamine-1-phosphate N-acetyltransferase (EC 2.3.1.157, 2.3.1.4), no gene assigned.
- UTP + N-Acetyl-D-glucosamine1-phosphate <=> PPi + UDP-N-acetylglucosamine in the cytosol. UTP:N-acetyl-alpha-D-glucosamine-1-phosphate uridylyltransferase (EC 2.7.7.23), no gene assigned.
- UDP-N-acetylglucosamine <=> UDP-N-acetyl-D-mannosamine in the cytosol. UDP-N-acetyl-D-glucosamine 2-epimerase (EC 5.1.3.14), no gene assigned.
- H2O + UDP-N-acetyl-D-mannosamine => UDP + N-Acetyl-D-mannosamine in the cytosol. rxn01953 (EC 3.1.4.-, 5.1.3.14), no gene assigned.
- UDP-N-acetylglucosamine + Phosphoenolpyruvate <=> Phosphate + H+ + UDP-N-acetylglucosamine enolpyruvate in the cytosol. Phosphoenolpyruvate:UDP-N-acetyl-D-glucosamine (EC 2.5.1.7), no gene assigned.
- NADH + H+ + UDP-N-acetylglucosamine enolpyruvate => NAD + UDP-MurNAc in the cytosol. UDP-N-acetylmuramate:NADP+ oxidoreductase (EC 1.1.1.158), no gene assigned.
- NADPH + H+ + UDP-N-acetylglucosamine enolpyruvate => NADP + UDP-MurNAc in the cytosol. UDP-N-acetylmuramate:NADP+ oxidoreductase (EC 1.1.1.158), no gene assigned.
- H2O + MurNAc 6-phosphate => D-Lactate + N-Acetyl-D-glucosamine 6-phosphate in the cytosol. N-acetylmuramate 6-phosphate hydrolase (EC 4.2.1.126), no gene assigned.
- H2O + N-Acetyl-D-glucosamine 6-phosphate => Acetate + D-Glucosamine phosphate in the cytosol. N-Acetyl-D-glucosamine-6-phosphate amidohydrolase (EC 3.5.1.25), no gene assigned.